Organism: Phyllobacterium pellucidum. Proteins placed by automatic annotation (unreviewed entries).

Member: anhydro-N-acetylmuramic acid kinase (EC 2.7.1.170). Genes: anmK (HQ945_22495, A0A849VVP1)
  1,6-anhydro-N-acetyl-beta-muramate + ATP + H2O = N-acetyl-D-muramate 6-phosphate + ADP + H(+) [RHEA:24952]

Pathway: 1,6-anhydro-N-acetylmuramate degradation (amino-sugar metabolism) in Phyllobacterium pellucidum.
